L-asparagine biosynthesis in Proteiniclasticum ruminis

Class: Amino-acid biosynthesis. Proteins placed by automatic annotation (unreviewed entries).

Sub-pathway: L-asparagine from L-aspartate (ammonia route)
Step 1 of 1: aspartate--ammonia ligase (EC 6.3.1.1). Genes: asnA (SAMN04488695_103213, A0A1I5AW92)
  L-aspartate + NH4(+) + ATP = L-asparagine + AMP + diphosphate + H(+) [RHEA:11372]
